L-proline biosynthesis in Paracoccus seriniphilus

Class: Amino-acid biosynthesis. Proteins placed by automatic annotation (unreviewed entries).

Sub-pathway: L-glutamate 5-semialdehyde from L-glutamate
Step 1 of 2: glutamate 5-kinase (EC 2.7.2.11). Genes: proB (SAMN05444959_102111, A0A239PNU5)
  L-glutamate + ATP = L-glutamyl 5-phosphate + ADP [RHEA:14877]
Step 2 of 2: glutamate-5-semialdehyde dehydrogenase (EC 1.2.1.41). Genes: proA (SAMN05444959_105171, A0A239PUL4)
  L-glutamate 5-semialdehyde + phosphate + NADP(+) = L-glutamyl 5-phosphate + NADPH + H(+) [RHEA:19541]

Sub-pathway: L-proline from L-glutamate 5-semialdehyde
Step 1 of 1: pyrroline-5-carboxylate reductase (EC 1.5.1.2). Genes: proC (SAMN05444959_11925, A0A239Q244)
  L-proline + NAD(+) = (S)-1-pyrroline-5-carboxylate + NADH + 2 H(+) [RHEA:14105]
  L-proline + NADP(+) = (S)-1-pyrroline-5-carboxylate + NADPH + 2 H(+) [RHEA:14109]
Step 1 of 1: pyrroline-5-carboxylate reductase (EC 1.5.1.2). Genes: proC (SAMN05444959_1349, A0A239Q2V0)
  L-proline + NADP(+) = (S)-1-pyrroline-5-carboxylate + NADPH + 2 H(+) [RHEA:14109]
  L-proline + NAD(+) = (S)-1-pyrroline-5-carboxylate + NADH + 2 H(+) [RHEA:14105]
